One subsystem of EMBL GEMs Ensifer sojae CCBAU 05684, a genome-scale metabolic model of Ensifer sojae CCBAU 05684: 11 reactions and 7 genes.
The model file names no subsystems; reactions are grouped by the subsystem or pathway that their identifiers have in BiGG, VMH, KEGG or MetaCyc, so a group may be only a fragment of its pathway.

1. Arginase, EC 3.5.3.1
   L-Arginine + H2O → Urea + L Ornithine  (cytosol)
   Genes: WP_034853086.1

2. Ornithine carbamoyltransferase, EC 2.1.3.3
   Carbamoyl phosphate + L Ornithine ⇌ L-Citrulline + H+ + Phosphate  (cytosol)
   Genes: WP_034853934.1

3. Dihydroxy acid dehydratase  2 3 dihydroxy 3 methylpentanoate
   (R)-2,3-Dihydroxy-3-methylpentanoate → H2O + R 2 Oxo 3 methylpentanoate  (cytosol)
   Genes: WP_034851641.1

4. Isoleucine dehydrogenase, EC 1.4.1.20, 1.4.1.9
   H2O + L-Isoleucine + NAD+ ⇌ H+ + NADH + Ammonium + R 2 Oxo 3 methylpentanoate  (cytosol)

5. Histidinol phosphate transaminase, EC 2.6.1.9
   L-Glutamate + 3-(Imidazol-4-yl)-2-oxopropyl phosphate → 2-Oxoglutarate + H+ + L-Histidinol phosphate  (cytosol)
   Genes: WP_034857309.1

6. O succinylhomoserine lyase  methanethiol, EC 4.2.99.9
   O-Succinyl-L-homoserine + Methanethiol → H+ + L-Methionine + Succinate  (cytosol)

7. L methionine R oxide  H2O2
   Hydrogen peroxide + L-Methionine → H2O + L methionine R oxide  (cytosol)
   Genes: WP_034855306.1

8. L methionine R oxide reductase  trdrd
   Reduced thioredoxin + L methionine R oxide → H2O + L-Methionine + Oxidized thioredoxin  (cytosol)
   Genes: WP_034855306.1

9. L methionine S oxide reductase  H2O2
   Hydrogen peroxide + L-Methionine → H2O + L Methionine S oxide  (cytosol)
   Genes: WP_034853013.1

10. L methionine S oxide reductase  trdrd, EC 1.8.4.13, 1.8.4.14
   Reduced thioredoxin + L Methionine S oxide → H2O + L-Methionine + Oxidized thioredoxin  (cytosol)
   Genes: WP_034853013.1

11. Tryptophanase  L cysteine, EC 4.4.1.1, 4.4.1.28, 4.4.1.8
   L-Cysteine + H2O → H+ + Hydrogen sulfide + Ammonium + Pyruvate  (cytosol)
   Genes: WP_034851351.1

Genes: WP_034853086.1, WP_034851641.1, WP_034857309.1, WP_034855306.1, WP_034853013.1, WP_034853934.1, WP_034851351.1

Subsystem: Amino acids and related molecules